Protein lipoylation via endogenous pathway in Candida dubliniensis CD36

Class: Protein modification. Proteins placed by automatic annotation (unreviewed entries).

Sub-pathway: protein N(6)-(lipoyl)lysine from octanoyl-[acyl-carrier-protein]
Step 1 of 2: lipoyl(octanoyl) transferase (EC 2.3.1.181). Genes: Cd36_02980 (B9W799)
  octanoyl-[ACP] + L-lysyl-[protein] = N(6)-octanoyl-L-lysyl-[protein] + holo-[ACP] + H(+) [RHEA:17665]
